A KEGG organism pathway
Organism: Alloactinosynnema sp. L-07 (Prokaryotes > Bacteria > Actinomycetota > Alloactinosynnema)
The steps and any description are KEGG's general ones. This genome's genes are matched to them by orthology.

[Reaction sequence 1]
1) Nitrate <=> Nitrite. Nitrite + Acceptor + H2O <=> Nitrate + Reduced acceptor (R00798, EC 1.7.99.-). Catalysed by assimilatory nitrate reductase electron transfer subunit: CRK61774; assimilatory nitrate reductase catalytic subunit: CRK61773.
2) Nitrite => Ammonia. Ammonia + 3 NAD+ + 2 H2O <=> Nitrite + 3 NADH + 3 H+ (R00787, EC 1.7.1.15). Catalysed by nitrite reductase (NADH) large subunit: CRK61777; nitrite reductase (NADH) small subunit: CRK61778.

[Further reactions]
* Ammonia => L-Glutamine. ATP + L-Glutamate + Ammonia <=> ADP + Orthophosphate + L-Glutamine (R00253, EC 6.3.1.2). Catalysed by glutamine synthetase: CRK55948, CRK56575, CRK61858, CRK61891, CRK62062.
* L-Glutamate <=> Ammonia. L-Glutamate + NAD+ + H2O <=> 2-Oxoglutarate + Ammonia + NADH + H+ (R00243, EC 1.4.1.2). Catalysed by glutamate dehydrogenase: CRK55350.
* L-Glutamate <=> Ammonia. L-Glutamate + NADP+ + H2O <=> 2-Oxoglutarate + Ammonia + NADPH + H+ (R00248, EC 1.4.1.13). Catalysed by glutamate synthase (NADPH) large chain: CRK58293, CRK58794; glutamate synthase (NADPH) small chain: CRK58294, CRK58793.
* L-Glutamine => L-Glutamate. 2 L-Glutamate + NADP+ <=> L-Glutamine + 2-Oxoglutarate + NADPH + H+ (R00114, EC 1.4.1.13). Catalysed by glutamate synthase (NADPH) large chain: CRK58293, CRK58794; glutamate synthase (NADPH) small chain: CRK58294, CRK58793.
* CO2 => HCO3-. HCO3- + H+ <=> CO2 + H2O (R10092, EC 4.2.1.1). Catalysed by carbonic anhydrase: CRK58484, CRK61160; carbonic anhydrase: CRK54978, CRK55408, CRK62239.
* 2-Nitropropane => Nitrite. Ethylnitronate + Oxygen + Reduced FMN <=> Acetaldehyde + Nitrite + FMN + H2O (R00025, EC 1.13.12.16). Catalysed by nitronate monooxygenase: CRK55518, CRK55924.

[Other genes on the map]
* CRK61775: MFS transporter, NNP family, nitrate/nitrite transporter [K02575]

Name of this pathway: Nitrogen metabolism - Alloactinosynnema sp. L-07
KEGG pathway alo00910
Class: Metabolism > Energy metabolism
